# Solute transport > carrier-mediated transport > ZIP family > metal cation transporter (IAR-type)

Organism: Cyanidioschyzon merolae
Source: MapMan bin assignment (Mercator4 X4, Ensembl Plants 39)

Genes assigned to this bin (1):
- CYME_CMP282C (similar to zinc transporter)

Identifier: 24.2.11.3
Parent bin: Solute transport > carrier-mediated transport > ZIP family
